3,4-dihydroxybenzoate biosynthesis in Zhengella mangrovi

Class: Aromatic compound metabolism. Proteins placed by automatic annotation (unreviewed entries).

Sub-pathway: 3,4-dihydroxybenzoate from 3-dehydroquinate
Step 2 of 2: 3-dehydroshikimate dehydratase (EC 4.2.1.118). Genes: CSC94_13520 (A0A2G1QMJ6)
  3-dehydroshikimate = 3,4-dihydroxybenzoate + H2O [RHEA:24848]
